Organism: Nocardia huaxiensis. Proteins placed by automatic annotation (unreviewed entries).

Other members. Genes: H0264_10020 (A0A7D6VE27)

Pathway: protein glycosylation (protein modification) in Nocardia huaxiensis.
